L-arginine degradation via ADI pathway in Nocardioides zhouii

Class: Amino-acid degradation. Proteins placed by automatic annotation (unreviewed entries).

Sub-pathway: carbamoyl phosphate from L-arginine
Step 1 of 2: arginine deiminase (EC 3.5.3.6). Genes: arcA (EUA94_20770, A0A4Q2SJR8), arcA (EUA94_05915, A0A4Q2T3R1)
  L-arginine + H2O = L-citrulline + NH4(+) [RHEA:19597]
